Biosynthesis of siderophore group nonribosomal peptides - Desulfoferula mesophila
KEGG pathway dmp01053
Organism: Desulfoferula mesophila (Prokaryotes > Bacteria > Thermodesulfobacteriota > Desulfoferula)
Genes are placed on KEGG's reference pathway by orthology. The organism may not use every step.
Class: Metabolism > Metabolism of terpenoids and polyketides

Reactions
  2,3-Dihydroxybenzoate => Enterochelin. 6 ATP + 3 2,3-Dihydroxybenzoate + 3 L-Serine <=> Enterochelin + 6 AMP + 6 Diphosphate (R07644, EC 6.3.2.14). Catalysed by 2,3-dihydroxybenzoate---[aryl-carrier protein] ligase: entE (FAK_08840).
